EMBL GEMs Silicibacter lacuscaerulensis ITI 1157: genome-scale metabolic model of Silicibacter lacuscaerulensis ITI 1157
Built automatically with CarveMe from the RefSeq genome (Machado et al. 2018, PMID 30192979).

The model has 1575 reactions, 1149 metabolites and 772 genes. Metabolites by compartment: cytosol 827, periplasm 190, extracellular space 132.
The model file names no subsystems; reactions are grouped by the subsystem or pathway that their identifiers have in BiGG, VMH, KEGG or MetaCyc, so a group may be only a fragment of its pathway.

Subsystems (reactions, genes):
- Exchange and demand reactions: 131, 0
- Cofactor and Prosthetic Group Biosynthesis: 128, 105
- Glycerophospholipid metabolism: 127, 17
- Transport, Inner Membrane: 110, 67
- Cell Envelope Biosynthesis: 103, 36
- Nucleotide Salvage Pathway: 95, 50
- Alternate Carbon Metabolism: 84, 70
- Transport, Outer Membrane Porin: 67, 5
- Membrane Lipid Metabolism: 56, 32
- Transport: 55, 48
- Arginine and proline metabolism: 37, 31
- Inorganic Ion Transport and Metabolism: 37, 28
- Transport, extracellular: 21, 12
- Purine and Pyrimidine Biosynthesis: 19, 18
- Tyrosine, Tryptophan, and Phenylalanine Metabolism: 19, 26
- Transport, Outer Membrane: 18, 6
- Valine, leucine, and isoleucine metabolism: 18, 18
- Methionine Metabolism: 18, 11
- Reactions with no subsystem: 18, 11
- Glycolysis / Gluconeogenesis: 18, 18
- Lysine metabolism: 17, 10
- Murein Recycling: 16, 14
- Histidine metabolism: 16, 20
- Oxidative Phosphorylation: 16, 26
- PHAs Metabolism: 14, 1
- Threonine and Lysine Metabolism: 13, 13
- Pentose phosphate pathway: 12, 12
- Folate Metabolism: 12, 11
- Pyruvate metabolism: 11, 12
- Amino acids and related molecules: 11, 8
- Lipopolysaccharide Biosynthesis / Recycling: 11, 9
- Murein Biosynthesis: 11, 9
- Cysteine Metabolism: 10, 15
- Citric Acid Cycle: 9, 7
- Carbohydrates and related molecules: 9, 4
- Nitrogen metabolism: 9, 14
- Membrane Metabolism: 9, 1
- Glycine and Serine Metabolism: 8, 11
- 4 hydroxyphenylacetate catabolism: 7, 3
- Vitamins and Cofactor Biosynthesis: 7, 6
- Tyrosine metabolism: 6, 5
- Nucleotides and nucleic acids: 6, 5
- Aromatic Compound degradation: 6, 5
- Lipids: 5, 1
- Polyprenyl Metabolism: 5, 2
- Central Metabolism: 5, 7
- Anaplerotic Reactions: 5, 7
- NAD Metabolism: 5, 5
- Nucleotides: 4, 3
- Amino Acid Metabolism: 4, 5
- Alanine and Aspartate Metabolism: 4, 9
- Sulfur metabolism: 4, 3
- Methylglyoxal Metabolism: 4, 4
- Glutamate metabolism: 4, 7
- Glycine, serine, alanine, and threonine metabolism: 4, 4
- Fatty Acid Degradation: 3, 4
- Riboflavin metabolism: 3, 3
- Butanoate metabolism: 3, 2
- TCA cycle: 3, 4
- Fatty Acid Metabolism: 3, 0
- Pyrimidine catabolism: 3, 3
- Valine, leucine and isoleucine degradation: 3, 2
- Fatty acid activation: 3, 5
- Fructose and mannose metabolism: 3, 3
- Phosphate and sulfur: 3, 1
- Propanoate metabolism: 2, 3
- Glycerolipid metabolism: 2, 2
- Redox Metabolism: 2, 3
- Glycine, serine and threonine metabolism: 2, 2
- Alternate Carbon and Nitrogen source, Amines and Polyamines Metabolism: 2, 2
- Secondary transporters: 2, 0
- Folate biosynthesis: 2, 1
- Galactose metabolism: 2, 0
- Glyoxylate and dicarboxylate metabolism: 2, 4
- Glyoxylate Metabolism: 2, 3
- Pyrimidine metabolism: 2, 1
- Biomass and maintenance functions: 2, 2
- Respiration: 2, 1
- Pentose and glucuronate interconversions: 2, 1
- Benzoate degradation: 1, 2
- Urea cycle and metabolism of amino groups: 1, 1
- Carbohydrate Metabolism: 1, 0
- Nucleotide Metabolism: 1, 1
- Purine metabolism (De novo): 1, 2
- Stickland Reaction: 1, 1
- Other Amino Acid Metabolism: 1, 1
- Other function: 1, 1
- Phenylacetyl-CoA pathway: 1, 3
- Fatty acid synthesis: 1, 0
- Methane metabolism: 1, 3
- Wood Ljungadhl Pathway: 1, 1
- Membrane bioenergetics: 1, 0
- Glycolysis: 1, 0
- One carbon pool by folate: 1, 2
- Calvin cycle/Pentose phosphate pathway: 1, 1
- Purine metabolism: 1, 1
- Glutathione metabolism: 1, 1
- Terpenoid backbone biosynthesis: 1, 1
- Channel-type facilitator: 1, 5
- Starch and sucrose metabolism: 1, 1
- Photosynthesis: 1, 1
- Inositol phosphate metabolism: 1, 2
- 1 2 Propanediol Catabolism: 1, 1
- Inositol Metabolism: 1, 1
- Nicotinate and nicotinamide metabolism: 1, 1
- Other: 1, 0
- Aromatic Acid Breakdown: 1, 1
- Phenylalanine metabolism: 1, 5
- Vitamin B6 metabolism: 1, 2
- Pyridoxine Metabolism: 1, 1
- Alanine, aspartate and glutamate metabolism: 1, 2
- Oxidoreduction of electron transfer metabolites: 1, 1
- SUCC transport: 1, 1
- Sulfur Cysteine and methionine metabolism: 1, 0
- Cofactor and Prosthetic Group Metabolism: 1, 3
- Thiamine metabolism: 1, 1
- Tryptophan metabolism: 1, 6
- UREA CYCLE: 1, 7

Biomass reaction Biomass reaction: 0.000215957 10-Formyltetrahydrofolate + 0.497466 L-Alanine + 0.000215957 S-Adenosyl-L-methionine + 0.286451 L-Arginine + 0.233442 L-Asparagine + 0.233442 L-Aspartate + 52.4155 ATP + 0.00504062 Calcium + 0.00504062 Chloride + 0.000557809 Coenzyme A + 9.68419e-05 Co2+ + 0.129292 CTP + 0.000686609 Cu2+ + 0.0886878 L-Cysteine + 0.0253397 DATP + 0.0261638 DCTP + 0.0261638 DGTP + 0.0253397 DTTP + 0.000215957 Flavin adenine dinucleotide oxidized + 0.00650293 Fe2+ + 0.00756142 Fe3+ + 0.254849 L-Glutamine + 0.254849 L-Glutamate + 0.59329 Glycine + 0.208303 GTP + 47.0666 H2O + 0.0917461 L-Histidine + 0.281354 L-Isoleucine + 0.189029 Potassium + 0.436303 L-Leucine + 0.332324 L-Lysine + 0.148832 L-Methionine + 0.00840103 Magnesium + 0.000215957 5,10-Methylenetetrahydrofolate + 0.000669178 Mn2+ + 9.68419e-05 Menaquinol 8 + 0.00177318 Nicotinamide adenine dinucleotide + 0.000432883 Nicotinamide adenine dinucleotide phosphate + 0.179414 L-Phenylalanine + 0.214074 L-Proline + 0.000215957 Pyridoxal 5'-phosphate + 0.000215957 Riboflavin + 0.208977 L-Serine + 0.004201 Sulfate + 0.000215957 5,6,7,8-Tetrahydrofolate + 0.000215957 Thiamine diphosphate + 0.245675 L-Threonine + 0.0550478 L-Tryptophan + 0.133541 L-Tyrosine + 0.0968419 Undecaprenyl-diphospho-N-acetylmuramoyl-(N-acetylglucosamine)-L-ala-D-glu-meso-2,6-diaminopimeloyl-D-ala-D-ala + 0.139553 UTP + 0.409798 L-Valine + 0.000330231 Zinc => 52.2462 ADP + 52.2462 H+ + 52.242 Phosphate + 0.749462 Diphosphate